Butanoate metabolism - Sphingomonas xanthus
KEGG pathway sxa00650
Organism: Sphingomonas xanthus (Prokaryotes > Bacteria > Alphaproteobacteria > Sphingomonas)
Genes are placed on KEGG's reference pathway by orthology. The organism may not use every step.
Class: Metabolism > Carbohydrate metabolism

Reactions:
  Acetyl-CoA <=> Acetoacetyl-CoA. 2 Acetyl-CoA <=> CoA + Acetoacetyl-CoA (R00238, EC 2.3.1.9). Catalysed by acetyl-CoA C-acetyltransferase: FMM02_08985.
  Acetoacetate <=> (R)-3-Hydroxybutanoate. (R)-3-Hydroxybutanoate + NAD+ <=> Acetoacetate + NADH + H+ (R01361, EC 1.1.1.30). Catalysed by 3-hydroxybutyrate dehydrogenase: FMM02_08120.
  Succinate semialdehyde => Succinate. Succinate semialdehyde + NAD+ + H2O <=> Succinate + NADH + H+ (R00713, EC 1.2.1.16). Catalysed by succinate-semialdehyde dehydrogenase / glutarate-semialdehyde dehydrogenase: FMM02_02695.
  Succinate semialdehyde => Succinate. Succinate semialdehyde + NADP+ + H2O <=> Succinate + NADPH + H+ (R00714, EC 1.2.1.16, 1.2.1.79). Catalysed by succinate-semialdehyde dehydrogenase / glutarate-semialdehyde dehydrogenase: FMM02_02695.
  Succinate <=> Fumarate. Quinone + Succinate <=> Hydroquinone + Fumarate (R02164, EC 1.3.5.1). Catalysed by succinate dehydrogenase flavoprotein subunit: FMM02_04380; succinate dehydrogenase iron-sulfur subunit: FMM02_03640; succinate dehydrogenase cytochrome b subunit: sdhC (FMM02_04390); succinate dehydrogenase membrane anchor subunit: sdhD (FMM02_04385).
  Pyruvate => (S)-2-Acetolactate. (S)-2-Acetolactate + CO2 <=> 2 Pyruvate (R00226, EC 2.2.1.6). Catalysed by acetolactate synthase I/II/III large subunit: FMM02_02710.
  Pyruvate => Acetyl-CoA. 2 Reduced ferredoxin + Acetyl-CoA + CO2 + 2 H+ <=> 2 Oxidized ferredoxin + Pyruvate + CoA (R01196, EC 1.2.7.11). Catalysed by 2-oxoglutarate/2-oxoacid ferredoxin oxidoreductase subunit alpha: FMM02_08735; 2-oxoglutarate/2-oxoacid ferredoxin oxidoreductase subunit beta: FMM02_08740.
  Crotonoyl-CoA <=> (S)-3-Hydroxybutanoyl-CoA. (S)-3-Hydroxybutanoyl-CoA <=> Crotonoyl-CoA + H2O (R03026, EC 4.2.1.17). Catalysed by enoyl-CoA hydratase: FMM02_08475.
  (S)-3-Hydroxybutanoyl-CoA <=> Acetoacetyl-CoA. (S)-3-Hydroxybutanoyl-CoA + NAD+ <=> Acetoacetyl-CoA + NADH + H+ (R01975, EC 1.1.1.35). Catalysed by 3-hydroxyacyl-CoA dehydrogenase: FMM02_03035.
  (R)-3-Hydroxybutanoyl-CoA <=> Acetoacetyl-CoA. (R)-3-Hydroxybutanoyl-CoA + NADP+ <=> Acetoacetyl-CoA + NADPH + H+ (R01977, EC 1.1.1.36). Catalysed by acetoacetyl-CoA reductase: phbB (FMM02_07285).
  (R)-3-Hydroxybutanoyl-CoA <=> Poly-beta-hydroxybutyrate. n (R)-3-Hydroxybutanoyl-CoA <=> Poly-beta-hydroxybutyrate + n CoA (R04254, EC 2.3.1.304). Catalysed by poly[(R)-3-hydroxyalkanoate] polymerase subunit PhaC: phaC (FMM02_07475), FMM02_08485.
  Poly-beta-hydroxybutyrate <=> (R)-3-((R)-3-Hydroxybutanoyloxy)butanoate. Poly-beta-hydroxybutyrate + H2O <=> Poly[(R)-3-hydroxybutanoate]x + (R)-3-((R)-3-Hydroxybutanoyloxy)butanoate (R05118, EC 3.1.1.75). Catalysed by poly(3-hydroxybutyrate) depolymerase: FMM02_09805.

Other genes on the map:
  FMM02_02680: CoA transferase subunit
  FMM02_02675: CoA transferase subunit
